# Glutathione metabolism - Nothobranchius furzeri (turquoise killifish)
KEGG pathway nfu00480
Organism: Nothobranchius furzeri (turquoise killifish) (Eukaryotes > Animals > Fishes > other Teleostei)
Derived from the reference map by orthology, which does not show that the pathway is active here.
Class: Metabolism > Metabolism of other amino acids

Glutathione biosynthesis, glutamate => glutathione (module M00118, complete in this genome):
Step 1: L-Glutamate => gamma-L-Glutamyl-L-cysteine. ATP + L-Glutamate + L-Cysteine <=> ADP + Orthophosphate + gamma-L-Glutamyl-L-cysteine (R00894, EC 6.3.2.2). Catalysed by glutamate---cysteine ligase catalytic subunit: gclc (107396606); glutamate---cysteine ligase regulatory subunit: gclm (107393164).
Step 2: gamma-L-Glutamyl-L-cysteine => Glutathione. ATP + gamma-L-Glutamyl-L-cysteine + Glycine <=> ADP + Orthophosphate + Glutathione (R00497, EC 6.3.2.3). Catalysed by glutathione synthase: gss (107391352).

Further reactions:
gamma-L-Glutamyl-L-cysteine => L-Cysteine + 5-Oxoproline. gamma-L-Glutamyl-L-cysteine <=> 5-Oxoproline + L-Cysteine (R02743, EC 4.3.2.9). Catalysed by gamma-glutamylcyclotransferase: ggctb (107379004), 107397246, 107397248.
5-Oxoproline => L-Glutamate. ATP + 5-Oxoproline + 2 H2O <=> ADP + Orthophosphate + L-Glutamate (R00251, EC 3.5.2.9). Catalysed by 5-oxoprolinase (ATP-hydrolysing): oplah (107382963).
NADPH + Glutathione disulfide => NADP+ + Glutathione. 2 Glutathione + NADP+ <=> Glutathione disulfide + NADPH + H+ (R00115, EC 1.8.1.7). Catalysed by glutathione reductase (NADPH): gsr (107379204).
Glutathione => Glutathione disulfide. Hydrogen peroxide + 2 Glutathione <=> Glutathione disulfide + 2 H2O (R00274, EC 1.11.1.9). Catalysed by glutathione peroxidase: gpx1a (107385192), gpx1b (107385733), gpx9 (107387818), gpx2 (107392434), gpx7 (107393097), gpx8 (107394306).
Glutathione => Cys-Gly + L-Glutamate. Glutathione + H2O <=> Cys-Gly + L-Glutamate (R00494, EC 3.4.19.13). Catalysed by gamma-glutamyltranspeptidase / glutathione hydrolase: 107385872, ggt7 (107391026), 107392973; gamma-glutamyltranspeptidase / glutathione hydrolase / leukotriene-C4 hydrolase: ggt1b (107373258), ggt5b (107373279), 107393589, 107393590, ggt1a (107393591).
Cys-Gly => Glycine + L-Cysteine. Cys-Gly + H2O <=> L-Cysteine + Glycine (R00899, EC 3.4.11.1, 3.4.11.2). Catalysed by leucyl aminopeptidase: zgc:152830 (107393839); aminopeptidase N: 107374127, 107374274, anpeplb (107389249), anpepb.1 (107396202), 107396203; cytosol aminopeptidase: lap3 (107373681).
Glutathione + L-Amino acid => (5-L-Glutamyl)-L-amino acid + Cys-Gly. Glutathione + L-Amino acid <=> Cys-Gly + (5-L-Glutamyl)-L-amino acid (R01262, EC 2.3.2.2). Catalysed by gamma-glutamyltranspeptidase / glutathione hydrolase: 107385872, ggt7, 107392973; gamma-glutamyltranspeptidase / glutathione hydrolase / leukotriene-C4 hydrolase: ggt1b, ggt5b, 107393589, 107393590, ggt1a.
(5-L-Glutamyl)-L-amino acid <=> 5-Oxoproline + L-Amino acid (R03749, EC 4.3.2.9). Catalysed by gamma-glutamylcyclotransferase: ggctb, 107397246, 107397248.
Glutathione => Glutathione disulfide. Insulin + 2 Glutathione <=> Reduced insulin + Glutathione disulfide (R02824, EC 1.8.4.2). Catalysed by protein-disulfide reductase (glutathione): txndc12 (107383523).
Glutathione => Glutathione disulfide. Lipid hydroperoxide + 2 Glutathione <=> Lipid + Glutathione disulfide + 2 H2O (R03167, EC 1.11.1.12). Catalysed by phospholipid-hydroperoxide glutathione peroxidase: 107384121, gpx4a (107393348).
RX + Glutathione => R-S-Glutathione. RX + Glutathione <=> Halide + R-S-Glutathione (R03522, EC 2.5.1.18). Catalysed by glutathione S-transferase: 107372906, mgst3a (107384389), gstt1a (107386086), gstt2 (107386181), 107390637, 107390786, 107391350, mgst3b (107392521), 107395686, gsta.1 (107395871), gstt1b (107397168); glutathione S-transferase kappa 1: gstk1 (107379432); glutathione transferase: lancl1 (107377227).
R-S-Glutathione => R-S-Cysteinylglycine + L-Glutamate. R-S-Glutathione + H2O <=> R-S-Cysteinylglycine + L-Glutamate (R03916, EC 2.3.2.2). Catalysed by gamma-glutamyltranspeptidase / glutathione hydrolase: 107385872, ggt7, 107392973; gamma-glutamyltranspeptidase / glutathione hydrolase / leukotriene-C4 hydrolase: ggt1b, ggt5b, 107393589, 107393590, ggt1a.
R-S-Cysteinylglycine => S-Substituted L-cysteine + Glycine. R-S-Cysteinylglycine + H2O <=> S-Substituted L-cysteine + Glycine (R04951, EC 3.4.11.1, 3.4.11.2). Catalysed by leucyl aminopeptidase: zgc:152830; aminopeptidase N: 107374127, 107374274, anpeplb, anpepb.1, 107396203; cytosol aminopeptidase: lap3.
S-Substituted L-cysteine + Acetyl-CoA => S-Substituted N-acetyl-L-cysteine. Acetyl-CoA + S-Substituted L-cysteine <=> CoA + S-Substituted N-acetyl-L-cysteine (R04950, EC 2.3.1.80). Catalysed by N-acetyltransferase 8: nat8l2 (107385408), 107390441, nat8 (107391881), 107391882.
Glutathione => Glutathione disulfide. Protein dithiol + Glutathione disulfide <=> Protein disulfide + 2 Glutathione (R03915, EC 1.8.4.2). Catalysed by protein-disulfide reductase (glutathione): txndc12.
Glutathione <=> Cys-Gly + 5-Oxoproline (R11861, EC 4.3.2.7). Catalysed by glutathione-specific gamma-glutamylcyclotransferase: chac1 (107377981), chac2 (107387771), 107392428.
Glutathione => Glutathione disulfide. 2 Glutathione + ROOH <=> Glutathione disulfide + H2O + ROH (R12578, EC 1.11.1.27). Catalysed by peroxiredoxin 6: 107384377, prdx6 (107396463).
Spermidine => Spermine. S-Adenosylmethioninamine + Spermidine <=> 5'-Methylthioadenosine + Spermine (R02869, EC 2.5.1.22). Catalysed by spermine synthase: sms (107386402).
Tryparedoxin => Tryparedoxin disulfide. 2'-Deoxyribonucleoside diphosphate + Tryparedoxin disulfide + H2O <=> Ribonucleoside diphosphate + Tryparedoxin (R08363, EC 1.17.4.1). Catalysed by ribonucleoside-diphosphate reductase subunit M1: 107380274, 107386517; ribonucleoside-diphosphate reductase subunit M2: lgals8a (107377930), 107377931, rrm2b (107394698).
Trypanothione => Trypanothione disulfide. 2'-Deoxyribonucleoside diphosphate + Trypanothione disulfide + H2O <=> Ribonucleoside diphosphate + Trypanothione (R08364, EC 1.17.4.1). Catalysed by ribonucleoside-diphosphate reductase subunit M1: 107380274, 107386517; ribonucleoside-diphosphate reductase subunit M2: lgals8a, 107377931, rrm2b.
NADP+ => NADPH. Isocitrate + NADP+ <=> 2-Oxoglutarate + CO2 + NADPH + H+ (R00267, EC 1.1.1.42). Catalysed by isocitrate dehydrogenase: 107381484, idh2 (107388798), idh1 (107389553).
NADP+ => NADPH. 6-Phospho-D-gluconate + NADP+ <=> D-Ribulose 5-phosphate + CO2 + NADPH + H+ (R01528, EC 1.1.1.44). Catalysed by 6-phosphogluconate dehydrogenase: pgd (107390748).
NADP+ => NADPH. beta-D-Glucose 6-phosphate + NADP+ <=> D-Glucono-1,5-lactone 6-phosphate + NADPH + H+ (R02736, EC 1.1.1.363, 1.1.1.49). Catalysed by glucose-6-phosphate 1-dehydrogenase: 107390851, g6pd (107391210).
L-Ornithine => Putrescine. L-Ornithine <=> Putrescine + CO2 (R00670, EC 4.1.1.17). Catalysed by ornithine decarboxylase: odc1 (107391729).
Putrescine => Spermidine. S-Adenosylmethioninamine + Putrescine <=> 5'-Methylthioadenosine + Spermidine (R01920, EC 2.5.1.16). Catalysed by spermidine synthase: srm (107390740).
Cadaverine => Aminopropylcadaverine. S-Adenosylmethioninamine + Cadaverine <=> 5'-Methylthioadenosine + Aminopropylcadaverine (R08359, EC 2.5.1.16). Catalysed by spermidine synthase: srm.

Modules complete in this genome:
Glutathione biosynthesis, glutamate => glutathione (M00118)
